Valine, leucine and isoleucine degradation - Vagococcus penaei
KEGG pathway vpi00280
Organism: Vagococcus penaei (Prokaryotes > Bacteria > Bacilli > Vagococcus)
Derived from the reference map by orthology, which does not show that the pathway is active here.
Class: Metabolism > Amino acid metabolism

[Reactions]
- L-Leucine <=> 4-Methyl-2-oxopentanoate. L-Leucine + 2-Oxoglutarate <=> 4-Methyl-2-oxopentanoate + L-Glutamate (R01090, EC 2.6.1.42). Catalysed by branched-chain amino acid aminotransferase: BW732_03840.
- 4-Methyl-2-oxopentanoate + Thiamin diphosphate => 3-Methyl-1-hydroxybutyl-ThPP. 4-Methyl-2-oxopentanoate + Thiamin diphosphate <=> 3-Methyl-1-hydroxybutyl-ThPP + CO2 (R07601, EC 1.2.4.4). Catalysed by 2-oxoisovalerate dehydrogenase E1 component subunit alpha: BW732_10985; 2-oxoisovalerate dehydrogenase E1 component subunit beta: BW732_10990.
- 3-Methyl-1-hydroxybutyl-ThPP + Enzyme N6-(lipoyl)lysine <=> [Dihydrolipoyllysine-residue (2-methylpropanoyl)transferase] S-(3-methylbutanoyl)dihydrolipoyllysine + Thiamin diphosphate (R07602, EC 1.2.4.4). Catalysed by 2-oxoisovalerate dehydrogenase E1 component subunit alpha: BW732_10985; 2-oxoisovalerate dehydrogenase E1 component subunit beta: BW732_10990.
- [Dihydrolipoyllysine-residue (2-methylpropanoyl)transferase] S-(3-methylbutanoyl)dihydrolipoyllysine => 3-Methylbutanoyl-CoA + Enzyme N6-(dihydrolipoyl)lysine. 3-Methylbutanoyl-CoA + Enzyme N6-(dihydrolipoyl)lysine <=> CoA + [Dihydrolipoyllysine-residue (2-methylpropanoyl)transferase] S-(3-methylbutanoyl)dihydrolipoyllysine (R04097, EC 2.3.1.168). Catalysed by 2-oxoisovalerate dehydrogenase E2 component (dihydrolipoyl transacylase): BW732_10995.
- Enzyme N6-(dihydrolipoyl)lysine => Enzyme N6-(lipoyl)lysine. Enzyme N6-(dihydrolipoyl)lysine + NAD+ <=> Enzyme N6-(lipoyl)lysine + NADH + H+ (R07618, EC 1.8.1.4). Catalysed by dihydrolipoyl dehydrogenase: BW732_01650, BW732_10980, BW732_03270.
- 3-Methyl-2-oxobutanoic acid + Thiamin diphosphate => 2-Methyl-1-hydroxypropyl-ThPP. 3-Methyl-2-oxobutanoic acid + Thiamin diphosphate <=> 2-Methyl-1-hydroxypropyl-ThPP + CO2 (R07599, EC 1.2.4.4). Catalysed by 2-oxoisovalerate dehydrogenase E1 component subunit alpha: BW732_10985; 2-oxoisovalerate dehydrogenase E1 component subunit beta: BW732_10990.
- 2-Methyl-1-hydroxypropyl-ThPP + Enzyme N6-(lipoyl)lysine <=> [Dihydrolipoyllysine-residue (2-methylpropanoyl)transferase] S-(2-methylpropanoyl)dihydrolipoyllysine + Thiamin diphosphate (R07600, EC 1.2.4.4). Catalysed by 2-oxoisovalerate dehydrogenase E1 component subunit alpha: BW732_10985; 2-oxoisovalerate dehydrogenase E1 component subunit beta: BW732_10990.
- (S)-3-Methyl-2-oxopentanoic acid + Thiamin diphosphate => 2-Methyl-1-hydroxybutyl-ThPP. (S)-3-Methyl-2-oxopentanoic acid + Thiamin diphosphate <=> 2-Methyl-1-hydroxybutyl-ThPP + CO2 (R07603, EC 1.2.4.4). Catalysed by 2-oxoisovalerate dehydrogenase E1 component subunit alpha: BW732_10985; 2-oxoisovalerate dehydrogenase E1 component subunit beta: BW732_10990.
- Enzyme N6-(lipoyl)lysine + 2-Methyl-1-hydroxybutyl-ThPP => [Dihydrolipoyllysine-residue (2-methylpropanoyl)transferase] S-(2-methylbutanoyl)dihydrolipoyllysine + Thiamin diphosphate. 2-Methyl-1-hydroxybutyl-ThPP + Enzyme N6-(lipoyl)lysine <=> [Dihydrolipoyllysine-residue (2-methylpropanoyl)transferase] S-(2-methylbutanoyl)dihydrolipoyllysine + Thiamin diphosphate (R07604, EC 1.2.4.4). Catalysed by 2-oxoisovalerate dehydrogenase E1 component subunit alpha: BW732_10985; 2-oxoisovalerate dehydrogenase E1 component subunit beta: BW732_10990.
- [Dihydrolipoyllysine-residue (2-methylpropanoyl)transferase] S-(2-methylbutanoyl)dihydrolipoyllysine => (S)-2-Methylbutanoyl-CoA + Enzyme N6-(dihydrolipoyl)lysine. (S)-2-Methylbutanoyl-CoA + Enzyme N6-(dihydrolipoyl)lysine <=> CoA + [Dihydrolipoyllysine-residue (2-methylpropanoyl)transferase] S-(2-methylbutanoyl)dihydrolipoyllysine (R03174, EC 2.3.1.168). Catalysed by 2-oxoisovalerate dehydrogenase E2 component (dihydrolipoyl transacylase): BW732_10995.
- Acetyl-CoA <=> Acetoacetyl-CoA. 2 Acetyl-CoA <=> CoA + Acetoacetyl-CoA (R00238, EC 2.3.1.9). Catalysed by acetyl-CoA C-acetyltransferase: BW732_10930, BW732_07145, BW732_04705.
- Acetyl-CoA + Acetoacetyl-CoA => (S)-3-Hydroxy-3-methylglutaryl-CoA. (S)-3-Hydroxy-3-methylglutaryl-CoA + CoA <=> Acetyl-CoA + H2O + Acetoacetyl-CoA (R01978, EC 2.3.3.10). Catalysed by hydroxymethylglutaryl-CoA synthase: BW732_03765.
- [Dihydrolipoyllysine-residue (2-methylpropanoyl)transferase] S-(2-methylpropanoyl)dihydrolipoyllysine => 2-Methylpropanoyl-CoA + Enzyme N6-(dihydrolipoyl)lysine. 2-Methylpropanoyl-CoA + Enzyme N6-(dihydrolipoyl)lysine <=> CoA + [Dihydrolipoyllysine-residue (2-methylpropanoyl)transferase] S-(2-methylpropanoyl)dihydrolipoyllysine (R02662, EC 2.3.1.168). Catalysed by 2-oxoisovalerate dehydrogenase E2 component (dihydrolipoyl transacylase): BW732_10995.
- (S)-3-Hydroxyisobutyrate <=> (S)-Methylmalonate semialdehyde. (S)-3-Hydroxyisobutyrate + NAD+ <=> (S)-Methylmalonate semialdehyde + NADH + H+ (R05066, EC 1.1.1.31). Catalysed by 3-hydroxyisobutyrate dehydrogenase: BW732_01320.
- (S)-Methylmalonate semialdehyde => Methylmalonate. (S)-Methylmalonate semialdehyde + NAD+ + H2O <=> Methylmalonate + NADH + H+ (R03869, EC 1.2.1.3). Catalysed by aldehyde dehydrogenase (NAD+): BW732_11065, BW732_09025.
- L-Valine <=> 3-Methyl-2-oxobutanoic acid. L-Valine + 2-Oxoglutarate <=> 3-Methyl-2-oxobutanoic acid + L-Glutamate (R01214, EC 2.6.1.42). Catalysed by branched-chain amino acid aminotransferase: BW732_03840.
- 2-Methyl-3-oxopropanoate => Propanoyl-CoA. 2-Methyl-3-oxopropanoate + CoA + NAD+ <=> Propanoyl-CoA + CO2 + NADH + H+ (R00922, EC 1.2.1.27). Catalysed by malonate-semialdehyde dehydrogenase (acetylating) / methylmalonate-semialdehyde dehydrogenase: BW732_08500.
- L-Isoleucine <=> (S)-3-Methyl-2-oxopentanoic acid. L-Isoleucine + 2-Oxoglutarate <=> (S)-3-Methyl-2-oxopentanoic acid + L-Glutamate (R02199, EC 2.6.1.42). Catalysed by branched-chain amino acid aminotransferase: BW732_03840.
